Organism: Brassica rapa
Source: MapMan bin assignment (PLAZA 5.0)

Genes assigned to this bin (1):
- BraA03t10524Z

MapMan bin: RNA biosynthesis > RNA polymerase II-dependent transcription > transcription co-activation > SAGA complex > DUB histone deubiquitinating module > component SGF11
Identifier: 15.3.4.3.2.1
Parent bin: RNA biosynthesis > RNA polymerase II-dependent transcription > transcription co-activation > SAGA complex > DUB histone deubiquitinating module
